Integrated stress response (ISR) signaling pathway - Candidatus Moranella endobia PCIT
KEGG pathway men04156
Organism: Candidatus Moranella endobia PCIT (Prokaryotes > Bacteria > Enterobacteria > Moranella)
Projected from a reference pathway through KEGG orthologs, so not all of it need apply to this organism.
Only part of this genome's gene assignments is listed here.
Class: Cellular Processes > Cell growth and death

Genes:
  dnaK (MEPCIT_085): molecular chaperone DnaK [K04043]
  groL (MEPCIT_416): chaperonin GroEL [K04077; EC 5.6.1.7]
  trnM (MEPCIT_229): tRNA Met [K14230]
  trnM (MEPCIT_286): tRNA Met [K14230]
  trnM (MEPCIT_304): tRNA Met [K14230]
